A KEGG organism pathway
Organism: Alnus glutinosa (common alder) (Eukaryotes > Plants > Eudicots > Birch family)
Projected from a reference pathway through KEGG orthologs, so not all of it need apply to this organism.

[Genes]
- 133879562: uncharacterized protein LOC133879562 [K01190; EC 3.2.1.23]
- 133863963: beta-galactosidase 17 [K12309; EC 3.2.1.23]
- 133857478: beta-hexosaminidase 3 [K12373; EC 3.2.1.52]
- 133862346: beta-hexosaminidase 1 [K12373; EC 3.2.1.52]
- 133879541: beta-hexosaminidase 2 [K12373; EC 3.2.1.52]
- 133851486: alpha-mannosidase isoform X1 [K01191; EC 3.2.1.24]
- 133860091: probable alpha-mannosidase At5g13980 [K01191; EC 3.2.1.24]
- 133860092: alpha-mannosidase At3g26720-like isoform X1 [K01191; EC 3.2.1.24]
- 133874814: probable alpha-mannosidase At5g13980 [K01191; EC 3.2.1.24]
- 133862823: cytosolic endo-beta-N-acetylglucosaminidase 1 [K01227; EC 3.2.1.96]
- 133859564: alpha-L-fucosidase 1-like [K01206; EC 3.2.1.51]
- 133878411: alpha-L-fucosidase 1 [K01206; EC 3.2.1.51]
- 133881563: alpha-L-fucosidase 2-like [K15923; EC 3.2.1.51]
- 133882426: alpha-L-fucosidase 2-like [K15923; EC 3.2.1.51]
- 133871401: probable isoaspartyl peptidase/L-asparaginase 3 isoform X1 [K01444; EC 3.5.1.26]
- 133862021: uncharacterized protein LOC133862021 [K17108; EC 3.2.1.45]
- 133872528: uncharacterized protein LOC133872528 [K17108; EC 3.2.1.45]
- 133881338: LOW QUALITY PROTEIN: uncharacterized protein LOC133881338 [K17108; EC 3.2.1.45]
- 133881433: uncharacterized protein LOC133881433 isoform X1 [K17108; EC 3.2.1.45]

The pathway described above: Other glycan degradation - Alnus glutinosa (common alder)
KEGG pathway aglu00511
Class: Metabolism > Glycan biosynthesis and metabolism
